EMBL GEMs Silicibacter lacuscaerulensis ITI 1157: Purine and Pyrimidine Biosynthesis
Organism: Silicibacter lacuscaerulensis ITI 1157
19 reactions and 18 genes.
The model file names no subsystems; reactions are grouped by the subsystem or pathway that their identifiers have in BiGG, VMH, KEGG or MetaCyc, so a group may be only a fragment of its pathway.

- L-Aspartate + GTP + IMP -> N6-(1,2-Dicarboxyethyl)-AMP + GDP + 2 H+ + Phosphate in the cytosol. Adenylosuccinate synthase (EC 6.3.4.4), encoded by WP_005982185.1.
- N6-(1,2-Dicarboxyethyl)-AMP <-> AMP + Fumarate in the cytosol. Adenylsuccinate lyase (EC 4.3.2.2), encoded by WP_005982387.1.
- (S)-2-[5-Amino-1-(5-phospho-D-ribosyl)imidazole-4-carboxamido]succinate <-> 5-Amino-1-(5-Phospho-D-ribosyl)imidazole-4-carboxamide + Fumarate in the cytosol. Adenylosuccinate lyase (EC 4.3.2.2), encoded by WP_005982387.1.
- 10-Formyltetrahydrofolate + 5-Amino-1-(5-Phospho-D-ribosyl)imidazole-4-carboxamide <-> 5-Formamido-1-(5-phospho-D-ribosyl)imidazole-4-carboxamide + 5,6,7,8-Tetrahydrofolate in the cytosol. Phosphoribosylaminoimidazolecarboxamide formyltransferase (EC 2.1.2.3), encoded by WP_005980275.1.
- H2O + IMP <-> 5-Formamido-1-(5-phospho-D-ribosyl)imidazole-4-carboxamide in the cytosol. IMP cyclohydrolase (EC 3.5.4.10), encoded by WP_005980275.1.
- 10-Formyltetrahydrofolate + N1-(5-Phospho-D-ribosyl)glycinamide <-> N2-Formyl-N1-(5-phospho-D-ribosyl)glycinamide + H+ + 5,6,7,8-Tetrahydrofolate in the cytosol. Phosphoribosylglycinamide formyltransferase (EC 2.1.2.2), encoded by WP_005982923.1.
- ATP + N2-Formyl-N1-(5-phospho-D-ribosyl)glycinamide + L-Glutamine + H2O -> ADP + 2-(Formamido)-N1-(5-phospho-D-ribosyl)acetamidine + L-Glutamate + H+ + Phosphate in the cytosol. Phosphoribosylformylglycinamidine synthase (EC 6.3.5.3), encoded by WP_005983400.1.
- ATP + 2-(Formamido)-N1-(5-phospho-D-ribosyl)acetamidine -> ADP + 5-amino-1-(5-phospho-D-ribosyl)imidazole + 2 H+ + Phosphate in the cytosol. Phosphoribosylaminoimidazole synthase (EC 6.3.3.1), encoded by WP_005982921.1.
- (S)-Dihydroorotate + Fumarate -> Orotate + Succinate in the cytosol. Fumarate dependent DHORD (EC 1.3.98.1), no gene assigned.
- Orotidine 5'-phosphate + Diphosphate <-> Orotate + 5-Phospho-alpha-D-ribose 1-diphosphate in the cytosol. Orotate phosphoribosyltransferase (EC 2.4.2.10), encoded by WP_005982801.1.
- L-Glutamine + H2O + 5-Phospho-alpha-D-ribose 1-diphosphate -> L-Glutamate + Diphosphate + 5-Phospho-beta-D-ribosylamine in the cytosol. Glutamine phosphoribosyldiphosphate amidotransferase (EC 2.4.2.14), encoded by WP_040633966.1.
- ATP + Glycine + 5-Phospho-beta-D-ribosylamine <-> ADP + N1-(5-Phospho-D-ribosyl)glycinamide + H+ + Phosphate in the cytosol. Phosphoribosylglycinamide synthase (EC 6.3.4.13), encoded by WP_005982229.1 or WP_005982921.1.
- L-Aspartate + Carbamoyl phosphate -> N-Carbamoyl-L-aspartate + H+ + Phosphate in the cytosol. Aspartate carbamoyltransferase (EC 2.1.3.2), encoded by WP_005979082.1.
- (S)-Dihydroorotate + H2O <-> N-Carbamoyl-L-aspartate + H+ in the cytosol. Dihydroorotase (EC 3.5.2.3), encoded by WP_005979090.1 or WP_005983537.1.
- H2O + IMP + NAD+ -> H+ + NADH + Xanthosine 5'-phosphate in the cytosol. IMP dehydrogenase (EC 1.1.1.205), encoded by WP_005983196.1 or WP_005983734.1.
- ATP + Ammonium + Xanthosine 5'-phosphate -> AMP + GMP + 2 H+ + Diphosphate in the cytosol. GMP synthase (EC 6.3.5.2), encoded by WP_005982149.1.
- ATP + L-Glutamine + H2O + Xanthosine 5'-phosphate -> AMP + L-Glutamate + GMP + 2 H+ + Diphosphate in the cytosol. GMP synthase (EC 6.3.5.2), encoded by WP_005982149.1 or WP_005983566.1.
- H+ + Orotidine 5'-phosphate -> CO2 + UMP in the cytosol. Orotidine-5'-phosphate decarboxylase (EC 4.1.1.23), encoded by WP_005979521.1.
- 5-amino-1-(5-phospho-D-ribosyl)imidazole-4-carboxylate + L-Aspartate + ATP -> (S)-2-[5-Amino-1-(5-phospho-D-ribosyl)imidazole-4-carboxamido]succinate + ADP + H+ + Phosphate in the cytosol. Phosphoribosylaminoimidazolesuccinocarboxamide synthase (EC 6.3.2.6), encoded by WP_005983372.1.